A KEGG organism pathway
Organism: Sporomusa intestinalis JCM 13218
The steps and any description are KEGG's general ones. This genome's genes are matched to them by orthology.
Only part of this genome's gene assignments is listed here.

[Reactions]
(2S)-2-Amino-4-{[(1R)-1-carboxy-2-(1H-imidazol-4-yl)ethyl]amino}butanoate => Staphylopine. Staphylopine + NADP+ + H2O <=> (2S)-2-Amino-4-{[(1R)-1-carboxy-2-(1H-imidazol-4-yl)ethyl]amino}butanoate + Pyruvate + NADPH + H+ (R12237, EC 1.5.1.52). Catalysed by staphylopine/pseudopaline/yersinopine dehydrogenase: cntM (JCM13218_43180).
D-Alanine => D-Alanyl-D-alanine. ATP + 2 D-Alanine <=> ADP + Orthophosphate + D-Alanyl-D-alanine (R01150, EC 6.3.2.4). Catalysed by D-alanine-D-alanine ligase: ddlA (JCM13218_44590).
Pseudopaline + NADP+ + H2O <=> N-[(3S)-3-Amino-3-carboxypropyl]-L-histidine + 2-Oxoglutarate + NADPH + H+ (R13703). Catalysed by staphylopine/pseudopaline/yersinopine dehydrogenase: cntM.

Name of this pathway: D-Amino acid metabolism - Sporomusa intestinalis JCM 13218
KEGG pathway sspr00470
Class: Metabolism > Metabolism of other amino acids
